Glycine biosynthesis in Methylocella silvestris BL2

Class: Amino-acid biosynthesis. Proteins placed by automatic annotation (unreviewed entries).

Sub-pathway: glycine from L-serine
Step 1 of 1: glycine hydroxymethyltransferase (EC 2.1.2.1). Genes: glyA (Msil_2110, B8ERJ7)
  (6R)-5,10-methylene-5,6,7,8-tetrahydrofolate + glycine + H2O = (6S)-5,6,7,8-tetrahydrofolate + L-serine [RHEA:15481]
